Taurine and hypotaurine metabolism - Salinibacterium sp. dk2585
KEGG pathway sald00430
Organism: Salinibacterium sp. dk2585 (Prokaryotes > Bacteria > Actinomycetota > Salinibacterium)
Genes are placed on KEGG's reference pathway by orthology. The organism may not use every step.
Class: Metabolism > Metabolism of other amino acids

Phosphate acetyltransferase-acetate kinase pathway, acetyl-CoA => acetate (module M00579, complete in this genome):
1) Acetyl-CoA <=> Acetyl phosphate. Acetyl-CoA + Orthophosphate <=> CoA + Acetyl phosphate (R00230, EC 2.3.1.8). Catalysed by phosphate acetyltransferase: FVA74_03365.
2) Acetyl phosphate <=> Acetate. ATP + Acetate <=> ADP + Acetyl phosphate (R00315, EC 2.7.2.1). Catalysed by acetate kinase: FVA74_03370.

Further reactions:
  L-Cysteate => Taurine. L-Cysteate <=> Taurine + CO2 (R01682, EC 4.1.1.15). Catalysed by glutamate decarboxylase: FVA74_10455.
  2-Oxoglutarate + Taurine => L-Glutamate + Sulfoacetaldehyde. Taurine + 2-Oxoglutarate <=> Sulfoacetaldehyde + L-Glutamate (R01684, EC 2.6.1.55). Catalysed by taurine---2-oxoglutarate transaminase: FVA74_01170, FVA74_04745.
  3-Sulfino-L-alanine => Hypotaurine. 3-Sulfino-L-alanine <=> Hypotaurine + CO2 (R02466, EC 4.1.1.15). Catalysed by glutamate decarboxylase: FVA74_10455.

Modules complete in this genome:
  Phosphate acetyltransferase-acetate kinase pathway, acetyl-CoA => acetate (M00579)
